Pectin degradation in Flavobacterium weaverense

Class: Glycan metabolism. Proteins placed by automatic annotation (unreviewed entries).

Sub-pathway: 2-dehydro-3-deoxy-D-gluconate from pectin
Step 4 of 5: 5-dehydro-4-deoxy-D-glucuronate isomerase (EC 5.3.1.17). Genes: kduI (BC961_3017, A0A3L9ZMS4)
  5-dehydro-4-deoxy-D-glucuronate = 3-deoxy-D-glycero-2,5-hexodiulosonate [RHEA:23896]
